EMBL GEMs Desulfovibrio alkalitolerans DSM 16529: Nucleotide Salvage Pathway
Organism: Desulfovibrio alkalitolerans DSM 16529
86 reactions and 47 genes.
The model file names no subsystems; reactions are grouped by the subsystem or pathway that their identifiers have in BiGG, VMH, KEGG or MetaCyc, so a group may be only a fragment of its pathway.

1. Adenylate kinase, EC 2.7.4.3
   AMP + ATP ⇌ 2 ADP  (cytosol)
   Genes: WP_020888273.1

2. Adentylate kinase (GTP), EC 2.7.4.4
   AMP + GTP ⇌ ADP + GDP  (cytosol)
   Genes: WP_020887672.1 or WP_020888273.1

3. Adenylate cyclase, EC 4.6.1.1
   ATP → CAMP + Diphosphate  (cytosol)
   Genes: WP_020887006.1 or WP_020888124.1 or WP_084712778.1

4. 3',5'-cyclic-nucleotide phosphodiesterase, EC 3.1.4.53
   CAMP + H2O → AMP + H+  (cytosol)
   Genes: WP_020887104.1

5. Ap4A synthetase, EC 2.7.7
   2 ATP + H+ → P1,P4-Bis(5'-adenosyl) tetraphosphate + Diphosphate  (cytosol)
   Genes: WP_084712839.1

6. Ap4A hydrolase, EC 3.6.1.41
   P1,P4-Bis(5'-adenosyl) tetraphosphate + H2O → 2 ADP + 2 H+  (cytosol)

7. ATP amine hydrolysis (spontaneous), EC 3.5.4.18
   ATP + H+ + H2O → ITP + Ammonium  (cytosol)
   Genes: none (spontaneous)

8. Adentylate kinase (ITP)
   AMP + ITP ⇌ ADP + IDP  (cytosol)
   Genes: WP_020888273.1

9. Nucleoside triphosphate pyrophosphorylase (itp), EC 3.6.1.8
   H2O + ITP → H+ + IMP + Diphosphate  (cytosol)
   Genes: WP_020887469.1

10. 5'-nucleotidase (IMP), EC 3.1.3.5
   H2O + IMP → Inosine + Phosphate  (cytosol)
   Genes: WP_020885648.1

11. Purine-nucleoside phosphorylase (Inosine), EC 2.4.2.15
   Inosine + Phosphate ⇌ Hypoxanthine + Alpha-D-Ribose 1-phosphate  (cytosol)
   Genes: WP_020888074.1

12. Hypoxanthine phosphoribosyltransferase (Hypoxanthine), EC 2.4.2.8
   Hypoxanthine + 5-Phospho-alpha-D-ribose 1-diphosphate → IMP + Diphosphate  (cytosol)
   Genes: WP_020885422.1 or WP_020886154.1

13. Purine-nucleoside phosphorylase (Deoxyinosine), EC 2.4.2.4
   Deoxyinosine + Phosphate ⇌ 2-Deoxy-D-ribose 1-phosphate + Hypoxanthine  (cytosol)
   Genes: WP_020888074.1

14. Deoxyuridine phosphorylase, EC 2.4.2.4
   Deoxyuridine + Phosphate ⇌ 2-Deoxy-D-ribose 1-phosphate + Uracil  (cytosol)
   Genes: WP_020887136.1 or WP_020888074.1

15. Purine-nucleoside phosphorylase (Deoxyadenosine), EC 2.4.2.1
   Deoxyadenosine + Phosphate ⇌ 2-Deoxy-D-ribose 1-phosphate + Adenine  (cytosol)
   Genes: WP_020888074.1

16. Purine-nucleoside phosphorylase (Deoxyguanosine), EC 2.4.2.4
   Deoxyguanosine + Phosphate ⇌ 2-Deoxy-D-ribose 1-phosphate + Guanine  (cytosol)
   Genes: WP_020888074.1

17. Thymidine phosphorylase, EC 2.4.2.4
   Phosphate + Thymidine ⇌ 2-Deoxy-D-ribose 1-phosphate + Thymine  (cytosol)
   Genes: WP_020887136.1

18. Guanine phosphoribosyltransferase, EC 2.4.2.8
   Guanine + 5-Phospho-alpha-D-ribose 1-diphosphate → GMP + Diphosphate  (cytosol)
   Genes: WP_020885422.1 or WP_020886154.1 or WP_020887398.1

19. Guanylate kinase (GMP:ATP), EC 2.7.4.8
   ATP + GMP ⇌ ADP + GDP  (cytosol)
   Genes: WP_020887672.1

20. 5'-nucleotidase (GMP), EC 3.1.3.5
   GMP + H2O → Guanosine + Phosphate  (cytosol)
   Genes: WP_020885648.1

21. Purine-nucleoside phosphorylase (Guanosine), EC 2.4.2.15
   Guanosine + Phosphate ⇌ Guanine + Alpha-D-Ribose 1-phosphate  (cytosol)
   Genes: WP_020888074.1

22. Purine-nucleoside phosphorylase (Adenosine), EC 2.4.2.1
   Adenosine + Phosphate ⇌ Adenine + Alpha-D-Ribose 1-phosphate  (cytosol)
   Genes: WP_020888074.1

23. Adenine phosphoribosyltransferase, EC 2.4.2.8
   Adenine + 5-Phospho-alpha-D-ribose 1-diphosphate → AMP + Diphosphate  (cytosol)
   Genes: WP_020887398.1

24. Purine-nucleoside phosphorylase (Xanthosine), EC 2.4.2.1
   Phosphate + Xanthosine ⇌ Alpha-D-Ribose 1-phosphate + Xanthine  (cytosol)
   Genes: WP_020888074.1

25. Pyrimidine-nucleoside phosphorylase (uracil), EC 2.4.2.3
   Phosphate + Uridine ⇌ Alpha-D-Ribose 1-phosphate + Uracil  (cytosol)
   Genes: WP_020887136.1

26. Uracil phosphoribosyltransferase, EC 2.4.2.9
   5-Phospho-alpha-D-ribose 1-diphosphate + Uracil → Diphosphate + UMP  (cytosol)
   Genes: WP_020887507.1 or WP_020887731.1

27. 5'-nucleotidase (UMP), EC 3.1.3.5
   H2O + UMP → Phosphate + Uridine  (cytosol)
   Genes: WP_020885648.1

28. UMP kinase, EC 2.7.4.4
   ATP + UMP ⇌ ADP + UDP  (cytosol)
   Genes: WP_020885766.1 or WP_020886087.1

29. Xanthine phosphoribosyltransferase, EC 2.4.2.8
   5-Phospho-alpha-D-ribose 1-diphosphate + Xanthine → Diphosphate + Xanthosine 5'-phosphate  (cytosol)
   Genes: WP_020885422.1

30. 5'-nucleotidase (XMP), EC 3.1.3.5
   H2O + Xanthosine 5'-phosphate → Phosphate + Xanthosine  (cytosol)
   Genes: WP_020885648.1

31. Cytosine deaminase, EC 3.5.4.1
   Cytosine + H+ + H2O → Ammonium + Uracil  (cytosol)
   Genes: WP_020888108.1

32. Cytidylate kinase (CMP), EC 2.7.4.25
   ATP + CMP ⇌ ADP + CDP  (cytosol)
   Genes: WP_020886087.1

33. Nucleoside-diphosphate kinase (ATP:CDP), EC 2.7.4.6
   ATP + CDP ⇌ ADP + CTP  (cytosol)
   Genes: WP_020886526.1 or WP_020888273.1

34. Nucleoside triphosphate pyrophosphorylase (ctp), EC 3.6.1.8
   CTP + H2O → CMP + H+ + Diphosphate  (cytosol)
   Genes: WP_020886089.1 or WP_020886621.1 or WP_020886782.1

35. Ribonucleoside triphosphate reductase  CTP, EC 1.17.4.2
   CTP + Reduced thioredoxin → DCTP + H2O + Oxidized thioredoxin  (cytosol)
   Genes: WP_020886924.1

36. Nucleoside-diphosphate kinase (ATP:dCDP), EC 2.7.4.6
   ATP + DCDP ⇌ ADP + DCTP  (cytosol)
   Genes: WP_020886526.1 or WP_020888273.1

37. Nucleoside triphosphate pyrophosphorylase (dctp), EC 3.6.1.65
   DCTP + H2O → DCMP + H+ + Diphosphate  (cytosol)
   Genes: WP_020886089.1 or WP_020886621.1 or WP_020886782.1

38. Cytidylate kinase (dCMP), EC 2.7.4.25
   ATP + DCMP ⇌ ADP + DCDP  (cytosol)
   Genes: WP_020886087.1

39. 5'-nucleotidase (dCMP), EC 3.1.3.89
   DCMP + H2O → Deoxycytidine + Phosphate  (cytosol)
   Genes: WP_020885648.1

40. Deoxycytidine deaminase, EC 3.5.4.5
   Deoxycytidine + H+ + H2O → Deoxyuridine + Ammonium  (cytosol)
   Genes: WP_020887137.1

41. Deoxyuridine kinase (ATP:Deoxyuridine), EC 2.7.1.21
   ATP + Deoxyuridine → ADP + DUMP + H+  (cytosol)

42. 5'-nucleotidase (dUMP), EC 3.1.3.89
   DUMP + H2O → Deoxyuridine + Phosphate  (cytosol)
   Genes: WP_020885648.1

43. Thymidylate synthase, EC 2.1.1.45
   DUMP + 5,10-Methylenetetrahydrofolate → 7,8-Dihydrofolate + DTMP  (cytosol)
   Genes: WP_020886467.1

44. DTMP kinase, EC 2.7.4.9
   ATP + DTMP ⇌ ADP + DTDP  (cytosol)
   Genes: WP_020885646.1

45. Nucleoside-diphosphate kinase (ATP:dTDP), EC 2.7.4.6
   ATP + DTDP ⇌ ADP + DTTP  (cytosol)
   Genes: WP_020886526.1 or WP_020888273.1

46. Nucleoside triphosphate pyrophosphorylase (dttp), EC 3.6.1.19
   DTTP + H2O → DTMP + H+ + Diphosphate  (cytosol)
   Genes: WP_020886089.1

47. 5'-nucleotidase (dTMP), EC 3.1.3.89
   DTMP + H2O → Phosphate + Thymidine  (cytosol)
   Genes: WP_020885648.1

48. Uridylate kinase (dUMP), EC 2.7.4.9
   ATP + DUMP ⇌ ADP + DUDP  (cytosol)
   Genes: WP_020885766.1

49. Nucleoside-diphosphate kinase (ATP:dUDP), EC 2.7.4.6
   ATP + DUDP ⇌ ADP + DUTP  (cytosol)
   Genes: WP_020886526.1 or WP_020888273.1

50. DUTP diphosphatase, EC 3.6.1.23
   DUTP + H2O → DUMP + H+ + Diphosphate  (cytosol)
   Genes: WP_020886540.1

51. Pyruvate kinase(4), EC 2.7.1.40
   CDP + H+ + Phosphoenolpyruvate → CTP + Pyruvate  (cytosol)
   Genes: WP_040371295.1

52. Ribonucleoside-diphosphate reductase (CDP), EC 1.17.4.1
   CDP + Reduced thioredoxin → DCDP + H2O + Oxidized thioredoxin  (cytosol)
   Genes: WP_020885409.1 or WP_020888145.1

53. Diguanylate cyclase
   2 GTP → 2 Diphosphate + Cyclic diguanosine monophosphate  (cytosol)
   Genes: WP_020885530.1 or WP_020885858.1 or WP_020885986.1 or WP_020886141.1 or WP_020886528.1 or WP_020886556.1 or WP_020887237.1 or WP_020887345.1 or WP_020887360.1 or WP_020887802.1 or WP_020888304.1 or WP_084712855.1

54. GTP amine hydrolysis (spontaneous)
   GTP + H+ + H2O → Ammonium + XTP  (cytosol)
   Genes: none (spontaneous)

55. Nucleoside triphosphate pyrophosphorylase (xtp), EC 3.6.1.66
   H2O + XTP → H+ + Diphosphate + Xanthosine 5'-phosphate  (cytosol)
   Genes: WP_020887469.1

56. Linear diguanylate phosphodiesterase
   H2O + 5-Phosphoguanylyl(3->5)guanosine → 2 GMP + H+  (cytosol)

57. Nucleoside-diphosphate kinase (ATP:GDP), EC 2.7.4.6
   ATP + GDP ⇌ ADP + GTP  (cytosol)
   Genes: WP_020886526.1 or WP_020888273.1

58. Nucleoside-diphosphate kinase (ATP:UDP), EC 2.7.4.6
   ATP + UDP ⇌ ADP + UTP  (cytosol)
   Genes: WP_020886526.1 or WP_020888273.1

59. Nucleoside triphosphate pyrophosphorylase (utp), EC 3.6.1.8
   H2O + UTP → H+ + Diphosphate + UMP  (cytosol)
   Genes: WP_020886089.1

60. Ribonucleoside triphosphate reductase  UTP, EC 1.17.4.2
   Reduced thioredoxin + UTP → DUTP + H2O + Oxidized thioredoxin  (cytosol)
   Genes: WP_020886924.1

61. Nicotinate-nucleotide adenylyltransferase, EC 2.7.7.18
   ATP + H+ + Nicotinate D-ribonucleotide ⇌ Deamino-NAD+ + Diphosphate  (cytosol)
   Genes: WP_020887756.1

62. 5'-nucleotidase (CMP), EC 3.1.3.91
   CMP + H2O → Cytidine + Phosphate  (cytosol)
   Genes: WP_020885648.1

63. Cytidine deaminase, EC 3.5.4.5
   Cytidine + H+ + H2O → Ammonium + Uridine  (cytosol)
   Genes: WP_020887137.1

64. 5'-nucleotidase (AMP), EC 3.1.3.5
   AMP + H2O → Adenosine + Phosphate  (cytosol)
   Genes: WP_020885648.1

65. Adenosine kinase, EC 2.7.1.74
   Adenosine + ATP → ADP + AMP + H+  (cytosol)
   Genes: WP_020886287.1 or WP_020888273.1

66. Nucleoside triphosphate pyrophosphorylase (gtp), EC 3.6.1.8
   GTP + H2O → GMP + H+ + Diphosphate  (cytosol)
   Genes: WP_020886089.1 or WP_020886621.1 or WP_020886782.1

67. Nucleoside triphosphate pyrophosphorylase (atp), EC 3.6.1.8
   ATP + H2O → AMP + H+ + Diphosphate  (cytosol)
   Genes: WP_020886089.1

68. Pyruvate kinase(2), EC 2.7.1.40
   H+ + Phosphoenolpyruvate + UDP → Pyruvate + UTP  (cytosol)
   Genes: WP_040371295.1

69. Pyruvate kinase(3), EC 2.7.1.40
   GDP + H+ + Phosphoenolpyruvate → GTP + Pyruvate  (cytosol)
   Genes: WP_040371295.1

70. Ribonucleoside-diphosphate reductase (ADP), EC 1.17.4.1
   ADP + Reduced thioredoxin → DADP + H2O + Oxidized thioredoxin  (cytosol)
   Genes: WP_020885409.1 or WP_020888145.1

71. Deoxyadenylate kinase, EC 2.7.4.3
   ATP + DAMP ⇌ ADP + DADP  (cytosol)
   Genes: WP_020886976.1 or WP_020888273.1

72. Nucleoside-diphosphate kinase (ATP:dADP), EC 2.7.4.6
   ATP + DADP ⇌ ADP + DATP  (cytosol)
   Genes: WP_020886526.1 or WP_020888273.1

73. DATP amine hydrolysis (spontaneous)
   DATP + H+ + H2O → DITP + Ammonium  (cytosol)
   Genes: none (spontaneous)

74. Nucleoside triphosphate pyrophosphorylase (ditp), EC 3.6.1.66
   DITP + H2O → DIMP + H+ + Diphosphate  (cytosol)
   Genes: WP_020887469.1

75. 5'-nucleotidase (dIMP)
   DIMP + H2O → Deoxyinosine + Phosphate  (cytosol)

76. Nucleoside triphosphate pyrophosphorylase (datp), EC 3.6.1.19
   DATP + H2O → DAMP + H+ + Diphosphate  (cytosol)
   Genes: WP_020886089.1

77. 5'-nucleotidase (dAMP), EC 3.1.3.89
   DAMP + H2O → Deoxyadenosine + Phosphate  (cytosol)
   Genes: WP_020885648.1

78. Ribonucleoside-diphosphate reductase (GDP), EC 1.17.4.1
   GDP + Reduced thioredoxin → DGDP + H2O + Oxidized thioredoxin  (cytosol)
   Genes: WP_020885409.1 or WP_020888145.1

79. Deoxyguanylate kinase (dGMP:ATP), EC 2.7.4.8
   ATP + DGMP ⇌ ADP + DGDP  (cytosol)
   Genes: WP_020887672.1

80. Nucleoside-diphosphate kinase (ATP:dGDP), EC 2.7.4.6
   ATP + DGDP ⇌ ADP + DGTP  (cytosol)
   Genes: WP_020886526.1 or WP_020888273.1

81. Nucleoside triphosphate pyrophosphorylase (dgtp), EC 3.6.1.19
   DGTP + H2O → DGMP + H+ + Diphosphate  (cytosol)
   Genes: WP_020886089.1 or WP_020886621.1 or WP_020886782.1

82. 5'-nucleotidase (dGMP), EC 3.1.3.89
   DGMP + H2O → Deoxyguanosine + Phosphate  (cytosol)
   Genes: WP_020885648.1

83. Nucleoside triphosphate tripolyhydrolase, EC 3.1.5.1
   DGTP + H2O → Deoxyguanosine + Inorganic triphosphate  (cytosol)
   Genes: WP_020886025.1

84. Ribonucleoside-diphosphate reductase (UDP), EC 1.17.4.1
   Reduced thioredoxin + UDP → DUDP + H2O + Oxidized thioredoxin  (cytosol)
   Genes: WP_020885409.1 or WP_020888145.1

85. Ribonucleoside triphosphate reductase  ATP, EC 1.17.4.2
   ATP + Reduced thioredoxin → DATP + H2O + Oxidized thioredoxin  (cytosol)
   Genes: WP_020886924.1

86. Ribonucleoside triphosphate reductase  GTP, EC 1.17.4.2
   GTP + Reduced thioredoxin → DGTP + H2O + Oxidized thioredoxin  (cytosol)
   Genes: WP_020886924.1